# Bostr.10273s0077 targets

Organism: Boechera stricta
Source: PlantRegMap
Method: promoter motif matches that lie in conserved elements or pass the FunTFBS conservation filter

Targets with a functional binding site (FunTFBS) (560):
Bostr.0124s0020 Bostr.0124s0038 Bostr.0124s0117 Bostr.0124s0118 Bostr.0556s0070 Bostr.0556s0179 Bostr.0556s0180 Bostr.0556s0199 Bostr.0556s0221 Bostr.0556s0258 Bostr.0556s0313 Bostr.0556s0314 Bostr.0556s0332 Bostr.0556s0345 Bostr.0556s0437 Bostr.0556s0507 Bostr.0556s0598 Bostr.0556s0649 Bostr.0556s0687 Bostr.0556s0743 Bostr.0556s0775 Bostr.0568s0039 Bostr.0568s0040 Bostr.0568s0194 Bostr.0568s0199
Bostr.0568s0213 Bostr.0568s0423 Bostr.0568s0424 Bostr.0568s0532 Bostr.0597s0043 Bostr.0597s0044 Bostr.0597s0112 Bostr.0597s0132 Bostr.0597s0200 Bostr.0697s0040 Bostr.0697s0073 Bostr.0697s0085 Bostr.0697s0143 Bostr.10040s0008 Bostr.10040s0100 Bostr.10040s0101 Bostr.10040s0148 Bostr.10040s0149 Bostr.10040s0150 Bostr.10040s0158 Bostr.10040s0185 Bostr.10058s0024 Bostr.10064s0036 Bostr.10089s0019 Bostr.10199s0058
Bostr.10199s0137 Bostr.10273s0095 Bostr.10273s0148 Bostr.10273s0205 Bostr.10273s0206 Bostr.10273s0224 Bostr.10273s0225 Bostr.10273s0320 Bostr.10273s0325 Bostr.10273s0391 Bostr.10689s0052 Bostr.10689s0060 Bostr.10689s0101 Bostr.11793s0018 Bostr.11793s0022 Bostr.11793s0023 Bostr.11793s0061 Bostr.11793s0120 Bostr.11793s0125 Bostr.12302s0099 Bostr.12659s0047 Bostr.12659s0152 Bostr.12659s0155 Bostr.12659s0201 Bostr.12659s0202
Bostr.12659s0226 Bostr.12659s0268 Bostr.12659s0306 Bostr.12659s0307 Bostr.12659s0392 Bostr.12659s0427 Bostr.13129s0003 Bostr.13129s0008 Bostr.13129s0009 Bostr.13129s0058 Bostr.13129s0092 Bostr.13129s0141 Bostr.13129s0147 Bostr.13129s0230 Bostr.13129s0235 Bostr.13129s0292 Bostr.13129s0335 Bostr.13129s0372 Bostr.13129s0373 Bostr.13129s0412 Bostr.13129s0467 Bostr.13129s0499 Bostr.13158s0175 Bostr.13158s0189 Bostr.13158s0203
Bostr.13158s0218 Bostr.13158s0234 Bostr.13158s0296 Bostr.13158s0314 Bostr.13158s0327 Bostr.13158s0355 Bostr.13175s0093 Bostr.13175s0094 Bostr.13208s0017 Bostr.13208s0039 Bostr.13404s0026 Bostr.13671s0158 Bostr.13671s0198 Bostr.13671s0342 Bostr.13671s0343 Bostr.13671s0464 Bostr.13671s0465 Bostr.14419s0029 Bostr.14419s0057 Bostr.1460s0088 Bostr.1460s0103 Bostr.1460s0121 Bostr.1460s0134 Bostr.1460s0135 Bostr.1460s0147
Bostr.1460s0194 Bostr.14881s0009 Bostr.15654s0006 Bostr.15697s0033 Bostr.15697s0067 Bostr.15697s0073 Bostr.15697s0215 Bostr.15697s0216 Bostr.15697s0256 Bostr.15697s0283 Bostr.15697s0285 Bostr.15697s0406 Bostr.15697s0407 Bostr.15697s0437 Bostr.15774s0077 Bostr.15774s0090 Bostr.15774s0100 Bostr.15774s0176 Bostr.15774s0259 Bostr.16335s0075 Bostr.17584s0018 Bostr.17584s0023 Bostr.18351s0008 Bostr.18351s0047 Bostr.18351s0217
Bostr.18351s0255 Bostr.18351s0291 Bostr.18351s0303 Bostr.18351s0318 Bostr.18351s0319 Bostr.18351s0422 Bostr.18351s0423 Bostr.18351s0429 Bostr.18351s0430 Bostr.18351s0432 Bostr.18473s0006 Bostr.18473s0061 Bostr.18473s0092 Bostr.18473s0100 Bostr.18473s0146 Bostr.18473s0264 Bostr.18473s0265 Bostr.18473s0268 Bostr.18473s0336 Bostr.18473s0337 Bostr.19046s0024 Bostr.19046s0025 Bostr.19046s0062 Bostr.19046s0071 Bostr.19110s0001
Bostr.19412s0003 Bostr.19424s0011 Bostr.19424s0047 Bostr.19424s0048 Bostr.19424s0136 Bostr.19424s0137 Bostr.19424s0251 Bostr.19424s0347 Bostr.19424s0396 Bostr.19424s0407 Bostr.19424s0427 Bostr.19424s0434 Bostr.19424s0435 Bostr.19424s0464 Bostr.19424s0534 Bostr.19424s0552 Bostr.19424s0562 Bostr.19424s0612 Bostr.19424s0613 Bostr.19424s0722 Bostr.19424s0743 Bostr.19424s0787 Bostr.19424s0800 Bostr.19424s0801 Bostr.19424s0804
Bostr.19424s0857 Bostr.19424s0965 Bostr.19424s0976 Bostr.19424s0984 Bostr.19424s0996 Bostr.19424s1018 Bostr.19424s1019 Bostr.19424s1083 Bostr.19424s1120 Bostr.19427s0021 Bostr.20055s0007 Bostr.20055s0008 Bostr.20055s0039 Bostr.20055s0061 Bostr.20129s0066 Bostr.20129s0067 Bostr.20129s0103 Bostr.20129s0174 Bostr.20129s0326 Bostr.20129s0344 Bostr.20129s0382 Bostr.20129s0396 Bostr.20129s0452 Bostr.2021s0014 Bostr.2021s0018
Bostr.2021s0112 Bostr.20505s0015 Bostr.20505s0016 Bostr.20505s0030 Bostr.20505s0053 Bostr.20505s0054 Bostr.20505s0066 Bostr.20505s0067 Bostr.20505s0118 Bostr.20505s0137 Bostr.20505s0146 Bostr.20505s0151 Bostr.20903s0002 Bostr.20903s0203 Bostr.21132s0009 Bostr.2128s0114 Bostr.2128s0148 Bostr.22157s0064 Bostr.22157s0065 Bostr.22157s0104 Bostr.22252s0056 Bostr.22252s0080 Bostr.22252s0081 Bostr.22252s0119 Bostr.22252s0240
Bostr.22252s0309 Bostr.22252s0318 Bostr.22252s0323 Bostr.22252s0328 Bostr.22252s0329 Bostr.23794s0026 Bostr.23794s0036 Bostr.23794s0216 Bostr.23794s0274 Bostr.23794s0365 Bostr.23794s0366 Bostr.23794s0422 Bostr.23794s0481 Bostr.23794s0484 Bostr.23794s0614 Bostr.23794s0652 Bostr.23794s0662 Bostr.23794s0690 Bostr.23794s0727 Bostr.2392s0007 Bostr.2392s0036 Bostr.23997s0015 Bostr.24399s0055 Bostr.24513s0003 Bostr.24513s0011
Bostr.24513s0058 Bostr.24513s0062 Bostr.24513s0063 Bostr.24513s0078 Bostr.24513s0151 Bostr.24513s0160 Bostr.25219s0086 Bostr.25219s0208 Bostr.25219s0303 Bostr.25219s0319 Bostr.25219s0354 Bostr.25219s0493 Bostr.25219s0518 Bostr.25219s0535 Bostr.25219s0544 Bostr.25219s0545 Bostr.25463s0019 Bostr.25463s0055 Bostr.25463s0092 Bostr.25463s0103 Bostr.25463s0144 Bostr.25463s0179 Bostr.25463s0234 Bostr.25463s0286 Bostr.25463s0316
Bostr.25463s0420 Bostr.25494s0044 Bostr.25542s0004 Bostr.25542s0005 Bostr.25542s0209 Bostr.2570s0048 Bostr.2570s0085 Bostr.2570s0125 Bostr.2570s0138 Bostr.2570s0181 Bostr.2570s0263 Bostr.2570s0279 Bostr.2570s0280 Bostr.2570s0287 Bostr.25993s0027 Bostr.25993s0042 Bostr.25993s0056 Bostr.25993s0057 Bostr.25993s0080 Bostr.25993s0114 Bostr.25993s0144 Bostr.25993s0182 Bostr.25993s0183 Bostr.25993s0251 Bostr.25993s0285
Bostr.25993s0301 Bostr.25993s0366 Bostr.25993s0367 Bostr.25993s0397 Bostr.25993s0398 Bostr.25993s0502 Bostr.25993s0565 Bostr.26326s0121 Bostr.26326s0138 Bostr.26326s0154 Bostr.26527s0003 Bostr.26527s0029 Bostr.26527s0043 Bostr.26527s0065 Bostr.26527s0074 Bostr.26527s0079 Bostr.26527s0104 Bostr.26527s0121 Bostr.26527s0145 Bostr.26527s0222 Bostr.26527s0223 Bostr.26527s0238 Bostr.26527s0249 Bostr.26675s0193 Bostr.26675s0213
Bostr.26675s0276 Bostr.26675s0279 Bostr.26675s0363 Bostr.26675s0364 Bostr.26675s0447 Bostr.26833s0017 Bostr.26833s0137 Bostr.26833s0141 Bostr.26833s0160 Bostr.26833s0165 Bostr.26833s0198 Bostr.26833s0249 Bostr.26833s0250 Bostr.26833s0310 Bostr.26833s0399 Bostr.26833s0406 Bostr.26833s0408 Bostr.26833s0411 Bostr.26833s0429 Bostr.26833s0430 Bostr.26833s0455 Bostr.26833s0472 Bostr.26833s0540 Bostr.26833s0548 Bostr.26833s0567
Bostr.26833s0592 Bostr.26833s0610 Bostr.26833s0623 Bostr.26833s0642 Bostr.26833s0648 Bostr.26833s0649 Bostr.26833s0669 Bostr.26833s0693 Bostr.26833s0726 Bostr.26833s0750 Bostr.26833s0766 Bostr.26833s0815 Bostr.26833s0850 Bostr.26833s0900 Bostr.26959s0156 Bostr.26959s0184 Bostr.26959s0248 Bostr.26959s0347 Bostr.27895s0039 Bostr.27895s0095 Bostr.27895s0151 Bostr.27895s0152 Bostr.27895s0173 Bostr.27991s0098 Bostr.27991s0118
Bostr.27991s0143 Bostr.27991s0170 Bostr.28243s0050 Bostr.28243s0062 Bostr.28625s0153 Bostr.28625s0265 Bostr.28625s0311 Bostr.28625s0322 Bostr.2902s0046 Bostr.2902s0058 Bostr.2902s0112 Bostr.2902s0140 Bostr.2902s0141 Bostr.2902s0190 Bostr.2902s0263 Bostr.2902s0291 Bostr.2902s0301 Bostr.2902s0349 Bostr.29044s0069 Bostr.29223s0179 Bostr.29514s0019 Bostr.29514s0042 Bostr.29827s0036 Bostr.29827s0227 Bostr.29827s0256
Bostr.29827s0257 Bostr.29827s0259 Bostr.2983s0028 Bostr.2983s0124 Bostr.2983s0179 Bostr.2983s0206 Bostr.2983s0207 Bostr.2983s0217 Bostr.30057s0013 Bostr.30057s0048 Bostr.30275s0012 Bostr.30275s0019 Bostr.30275s0022 Bostr.30275s0055 Bostr.30275s0056 Bostr.30275s0126 Bostr.30275s0132 Bostr.30275s0164 Bostr.30275s0333 Bostr.30275s0368 Bostr.30275s0405 Bostr.30275s0475 Bostr.30275s0476 Bostr.3148s0023 Bostr.3148s0024
Bostr.3148s0055 Bostr.3148s0118 Bostr.3148s0141 Bostr.3148s0209 Bostr.3148s0279 Bostr.3288s0016 Bostr.3288s0073 Bostr.3288s0074 Bostr.3288s0089 Bostr.3288s0090 Bostr.3288s0103 Bostr.3288s0125 Bostr.3288s0134 Bostr.3288s0169 Bostr.3359s0164 Bostr.3359s0165 Bostr.3640s0038 Bostr.3640s0056 Bostr.3640s0059 Bostr.3640s0159 Bostr.3751s0011 Bostr.3751s0046 Bostr.3877s0028 Bostr.3877s0062 Bostr.4824s0025
Bostr.4824s0071 Bostr.4824s0073 Bostr.4825s0019 Bostr.4825s0020 Bostr.5022s0004 Bostr.5022s0032 Bostr.5022s0033 Bostr.5022s0085 Bostr.5022s0126 Bostr.5022s0129 Bostr.5022s0146 Bostr.5325s0070 Bostr.5325s0140 Bostr.5342s0023 Bostr.5763s0031 Bostr.6251s0017 Bostr.6251s0067 Bostr.6251s0103 Bostr.6251s0115 Bostr.6758s0060 Bostr.6758s0069 Bostr.6864s0068 Bostr.6864s0232 Bostr.7128s0196 Bostr.7128s0201
Bostr.7128s0269 Bostr.7128s0342 Bostr.7128s0489 Bostr.7128s0517 Bostr.7128s0611 Bostr.7128s0612 Bostr.7128s0651 Bostr.7128s0652 Bostr.7128s0690 Bostr.7200s0105 Bostr.7305s0024 Bostr.7305s0059 Bostr.7867s0014 Bostr.7867s0015 Bostr.7867s0142 Bostr.7867s0263 Bostr.7867s0285 Bostr.7867s0340 Bostr.7867s0343 Bostr.7867s0353 Bostr.7867s0354 Bostr.7867s0374 Bostr.7867s0389 Bostr.7867s0454 Bostr.7867s0464
Bostr.7867s0477 Bostr.7867s0504 Bostr.7867s0535 Bostr.7867s0594 Bostr.7867s0625 Bostr.7867s0656 Bostr.7867s0687 Bostr.7867s0789 Bostr.7867s0792 Bostr.7867s0874 Bostr.7867s0946 Bostr.7867s0949 Bostr.7867s0958 Bostr.7867s1012 Bostr.7867s1024 Bostr.7867s1029 Bostr.7867s1051 Bostr.7867s1122 Bostr.7867s1123 Bostr.7867s1235 Bostr.7867s1361 Bostr.7867s1451 Bostr.7867s1467 Bostr.7867s1501 Bostr.7867s1524
Bostr.7867s1529 Bostr.7903s0013 Bostr.7903s0110 Bostr.7903s0176 Bostr.8169s0045 Bostr.8819s0103 Bostr.8819s0181 Bostr.9017s0024 Bostr.9345s0053 Bostr.9638s0040

Targets with a motif in a conserved element (701):
Bostr.11793s0050, Bostr.5763s0036, Bostr.7867s0941, Bostr.30275s0226, Bostr.2902s0077, Bostr.13158s0221, Bostr.18473s0078, Bostr.6864s0105, Bostr.20129s0438, Bostr.25219s0420, Bostr.7128s0457, Bostr.13671s0363, Bostr.9600s0016, Bostr.0556s0351, Bostr.28243s0052, Bostr.7128s0038, Bostr.28794s0011, Bostr.3288s0054, Bostr.7867s1288, Bostr.29827s0057, Bostr.22252s0107, Bostr.29344s0002, Bostr.5022s0117, Bostr.25494s0010, Bostr.7867s1556,
Bostr.6192s0010, Bostr.0556s0596, Bostr.2902s0051, Bostr.7128s0285, Bostr.26675s0002, Bostr.2902s0020, Bostr.19424s0205, Bostr.6758s0008, Bostr.22252s0191, Bostr.23794s0838, Bostr.7867s0279, Bostr.23794s0270, Bostr.26326s0147, Bostr.13129s0437, Bostr.5325s0100, Bostr.27991s0078, Bostr.6864s0133, Bostr.10273s0306, Bostr.2902s0119, Bostr.0568s0520, Bostr.27991s0130, Bostr.10273s0295, Bostr.5763s0035, Bostr.6864s0211, Bostr.7128s0137,
Bostr.23794s0474, Bostr.22252s0095, Bostr.20903s0207, Bostr.10058s0031, Bostr.17775s0008, Bostr.0556s0730, Bostr.7867s1048, Bostr.23794s0608, Bostr.8819s0135, Bostr.18473s0077, Bostr.13175s0032, Bostr.2983s0085, Bostr.15697s0151, Bostr.0556s0540, Bostr.5022s0074, Bostr.7128s0160, Bostr.0697s0113, Bostr.2983s0034, Bostr.29827s0079, Bostr.19424s0279, Bostr.23997s0020, Bostr.7867s0388, Bostr.19424s0134, Bostr.20129s0334, Bostr.3288s0205,
Bostr.26833s0690, Bostr.4824s0054, Bostr.26959s0092, Bostr.19424s0634, Bostr.15774s0167, Bostr.0568s0329, Bostr.26833s0007, Bostr.18473s0032, Bostr.0568s0452, Bostr.12468s0002, Bostr.29344s0011, Bostr.10199s0027, Bostr.13129s0498, Bostr.15697s0079, Bostr.21942s0007, Bostr.10273s0218, Bostr.13158s0227, Bostr.23794s0431, Bostr.10273s0054, Bostr.26675s0175, Bostr.2618s0015, Bostr.25542s0057, Bostr.23794s0783, Bostr.29505s0044, Bostr.20129s0384,
Bostr.25463s0426, Bostr.23794s0335, Bostr.25494s0027, Bostr.10273s0399, Bostr.19424s0546, Bostr.7867s1327, Bostr.6773s0003, Bostr.15697s0023, Bostr.11793s0051, Bostr.25219s0316, Bostr.24513s0056, Bostr.26833s0202, Bostr.16335s0011, Bostr.13129s0473, Bostr.0568s0146, Bostr.19424s0991, Bostr.7128s0650, Bostr.5022s0028, Bostr.2902s0217, Bostr.13671s0335, Bostr.18351s0110, Bostr.7867s0499, Bostr.23794s0386, Bostr.15774s0278, Bostr.23794s0586,
Bostr.25219s0532, Bostr.3288s0080, Bostr.13129s0462, Bostr.12659s0168, Bostr.23794s0846, Bostr.15654s0023, Bostr.24513s0210, Bostr.10273s0040, Bostr.3279s0012, Bostr.8819s0006, Bostr.0556s0647, Bostr.4824s0039, Bostr.10273s0053, Bostr.3751s0015, Bostr.26833s0963, Bostr.7128s0237, Bostr.28794s0002, Bostr.22252s0317, Bostr.5022s0140, Bostr.15774s0230, Bostr.0124s0199, Bostr.10058s0025, Bostr.13208s0026, Bostr.0568s0254, Bostr.25993s0435,
Bostr.25463s0095, Bostr.2902s0297, Bostr.2983s0151, Bostr.24513s0100, Bostr.19424s0725, Bostr.21554s0015, Bostr.7128s0492, Bostr.6758s0029, Bostr.23794s0446, Bostr.25993s0557, Bostr.7128s0260, Bostr.7128s0413, Bostr.6251s0125, Bostr.13158s0184, Bostr.2902s0394, Bostr.7867s1125, Bostr.3288s0164, Bostr.25219s0134, Bostr.26675s0417, Bostr.23794s0847, Bostr.23794s0295, Bostr.19424s0010, Bostr.3148s0038, Bostr.2983s0073, Bostr.2983s0205,
Bostr.19424s0239, Bostr.26527s0046, Bostr.13129s0497, Bostr.0556s0733, Bostr.25993s0531, Bostr.7128s0323, Bostr.19424s0822, Bostr.2128s0033, Bostr.7867s0974, Bostr.7867s1559, Bostr.0556s0355, Bostr.15697s0397, Bostr.3640s0111, Bostr.10199s0048, Bostr.23794s0284, Bostr.0124s0189, Bostr.13129s0115, Bostr.30275s0187, Bostr.15774s0007, Bostr.0556s0583, Bostr.19424s0799, Bostr.20903s0205, Bostr.13158s0010, Bostr.28243s0012, Bostr.13129s0442,
Bostr.18351s0245, Bostr.2983s0060, Bostr.4824s0055, Bostr.0556s0630, Bostr.0697s0120, Bostr.0568s0465, Bostr.19424s0299, Bostr.7867s1415, Bostr.10199s0155, Bostr.29827s0015, Bostr.3640s0163, Bostr.6864s0158, Bostr.3148s0048, Bostr.18473s0007, Bostr.25219s0287, Bostr.30275s0096, Bostr.25219s0226, Bostr.8819s0054, Bostr.19424s0211, Bostr.6758s0031, Bostr.27991s0012, Bostr.10273s0056, Bostr.7128s0284, Bostr.10199s0118, Bostr.13158s0228,
Bostr.13671s0197, Bostr.30275s0264, Bostr.13158s0027, Bostr.2128s0071, Bostr.1774s0003, Bostr.15774s0166, Bostr.15697s0398, Bostr.0568s0403, Bostr.23794s0641, Bostr.30275s0398, Bostr.19424s1097, Bostr.7867s1116, Bostr.3148s0089, Bostr.3288s0059, Bostr.26833s0201, Bostr.20129s0509, Bostr.0597s0056, Bostr.2570s0315, Bostr.7867s0042, Bostr.7200s0045, Bostr.24340s0008, Bostr.3148s0250, Bostr.7128s0020, Bostr.26675s0143, Bostr.26675s0334,
Bostr.20903s0106, Bostr.23794s0784, Bostr.7200s0161, Bostr.4824s0005, Bostr.11793s0132, Bostr.22252s0362, Bostr.29827s0075, Bostr.7867s1458, Bostr.20505s0120, Bostr.18473s0195, Bostr.0568s0290, Bostr.25219s0394, Bostr.7867s0973, Bostr.10689s0050, Bostr.20903s0098, Bostr.28625s0319, Bostr.5763s0056, Bostr.25993s0028, Bostr.29223s0197, Bostr.0556s0227, Bostr.2570s0215, Bostr.13671s0249, Bostr.2570s0317, Bostr.13208s0032, Bostr.22157s0045,
Bostr.6251s0126, Bostr.10199s0046, Bostr.10273s0116, Bostr.11568s0055, Bostr.26527s0442, Bostr.25542s0129, Bostr.23794s0585, Bostr.18473s0031, Bostr.7867s1630, Bostr.25542s0077, Bostr.19424s0539, Bostr.19046s0078, Bostr.18473s0047, Bostr.22252s0099, Bostr.7867s1197, Bostr.25993s0233, Bostr.19424s0963, Bostr.15654s0048, Bostr.29827s0172, Bostr.26833s0841, Bostr.10273s0455, Bostr.0556s0462, Bostr.22252s0269, Bostr.0568s0205, Bostr.7867s1409,
Bostr.0568s0355, Bostr.2902s0382, Bostr.13671s0129, Bostr.26833s0771, Bostr.10180s0002, Bostr.1040s0051, Bostr.25219s0482, Bostr.12659s0349, Bostr.23794s0624, Bostr.25993s0583, Bostr.20129s0351, Bostr.2128s0019, Bostr.7867s1546, Bostr.0597s0068, Bostr.26527s0006, Bostr.13129s0035, Bostr.19424s0696, Bostr.15774s0339, Bostr.20055s0088, Bostr.26675s0297, Bostr.27991s0215, Bostr.19424s0426, Bostr.2570s0195, Bostr.2902s0314, Bostr.19424s0633,
Bostr.0568s0374, Bostr.30057s0028, Bostr.7903s0120, Bostr.5022s0044, Bostr.6864s0098, Bostr.25463s0330, Bostr.14547s0018, Bostr.25463s0115, Bostr.25570s0010, Bostr.25463s0087, Bostr.7867s0742, Bostr.26833s0962, Bostr.22685s0005, Bostr.7867s1346, Bostr.26833s0231, Bostr.20055s0024, Bostr.26833s0559, Bostr.19424s0841, Bostr.0556s0582, Bostr.1460s0122, Bostr.0556s0312, Bostr.0697s0114, Bostr.28625s0040, Bostr.26675s0383, Bostr.27895s0025,
Bostr.23794s0148, Bostr.5325s0127, Bostr.29223s0119, Bostr.19424s0846, Bostr.10689s0138, Bostr.7128s0163, Bostr.1460s0128, Bostr.6864s0157, Bostr.7867s0275, Bostr.3359s0086, Bostr.7128s0487, Bostr.26833s0912, Bostr.20129s0299, Bostr.28243s0019, Bostr.30275s0037, Bostr.7867s0511, Bostr.2983s0213, Bostr.13671s0196, Bostr.26527s0296, Bostr.0556s0280, Bostr.25993s0082, Bostr.2128s0023, Bostr.0556s0752, Bostr.6251s0003, Bostr.2902s0160,
Bostr.7867s1572, Bostr.25463s0313, Bostr.20129s0117, Bostr.12587s0004, Bostr.26833s0292, Bostr.10040s0010, Bostr.12659s0229, Bostr.19046s0052, Bostr.23794s0566, Bostr.6251s0022, Bostr.2128s0169, Bostr.23794s0761, Bostr.19046s0079, Bostr.23794s0542, Bostr.19424s0493, Bostr.10273s0238, Bostr.0556s0629, Bostr.18351s0382, Bostr.19424s1017, Bostr.0568s0453, Bostr.16335s0052, Bostr.13129s0404, Bostr.22157s0090, Bostr.22157s0023, Bostr.25463s0088,
Bostr.16335s0041, Bostr.7867s0993, Bostr.13671s0437, Bostr.15697s0349, Bostr.15697s0408, Bostr.19427s0008, Bostr.11793s0024, Bostr.7128s0494, Bostr.26833s0756, Bostr.26675s0436, Bostr.13129s0505, Bostr.24513s0095, Bostr.19424s0763, Bostr.16335s0068, Bostr.26675s0233, Bostr.28625s0010, Bostr.18351s0080, Bostr.4824s0075, Bostr.20903s0126, Bostr.2021s0129, Bostr.11568s0008, Bostr.12659s0079, Bostr.20903s0199, Bostr.7128s0588, Bostr.6864s0272,
Bostr.7867s1410, Bostr.26527s0315, Bostr.2570s0188, Bostr.6864s0238, Bostr.2128s0132, Bostr.14547s0031, Bostr.26527s0170, Bostr.26959s0123, Bostr.7867s1456, Bostr.2618s0016, Bostr.13208s0034, Bostr.29827s0094, Bostr.7867s0436, Bostr.26959s0009, Bostr.12302s0019, Bostr.2902s0078, Bostr.7867s0692, Bostr.25219s0533, Bostr.7867s0563, Bostr.26833s0232, Bostr.13129s0134, Bostr.24513s0054, Bostr.26675s0038, Bostr.20903s0093, Bostr.26675s0052,
Bostr.6864s0070, Bostr.19424s0489, Bostr.2902s0236, Bostr.10689s0131, Bostr.23794s0607, Bostr.7867s1299, Bostr.15774s0301, Bostr.18473s0348, Bostr.10199s0047, Bostr.10064s0011, Bostr.27991s0216, Bostr.10689s0063, Bostr.26527s0076, Bostr.7128s0665, Bostr.25993s0466, Bostr.19424s0039, Bostr.20129s0513, Bostr.0556s0237, Bostr.20903s0069, Bostr.30275s0283, Bostr.13158s0012, Bostr.26527s0183, Bostr.26527s0355, Bostr.26833s0453, Bostr.19424s0990,
Bostr.28625s0216, Bostr.13129s0483, Bostr.2199s0053, Bostr.22252s0270, Bostr.2983s0016, Bostr.7867s0149, Bostr.20129s0446, Bostr.18351s0425, Bostr.25542s0183, Bostr.25219s0399, Bostr.23794s0098, Bostr.19424s0143, Bostr.26675s0298, Bostr.26527s0354, Bostr.10040s0288, Bostr.19424s0543, Bostr.10689s0048, Bostr.15774s0265, Bostr.25993s0417, Bostr.7867s0684, Bostr.19424s0248, Bostr.26527s0470, Bostr.8169s0048, Bostr.22252s0019, Bostr.18351s0374,
Bostr.7867s1444, Bostr.25993s0229, Bostr.25463s0328, Bostr.10273s0108, Bostr.0568s0280, Bostr.25463s0138, Bostr.7903s0159, Bostr.12659s0189, Bostr.18351s0148, Bostr.19424s0635, Bostr.6864s0021, Bostr.25219s0395, Bostr.0124s0116, Bostr.27991s0126, Bostr.3288s0154, Bostr.2983s0216, Bostr.30275s0222, Bostr.13671s0448, Bostr.7867s1484, Bostr.7867s1328, Bostr.18473s0046, Bostr.19424s0848, Bostr.5763s0081, Bostr.0568s0008, Bostr.7867s1549,
Bostr.22252s0154, Bostr.13158s0081, Bostr.30275s0123, Bostr.3359s0030, Bostr.23794s0579, Bostr.26326s0129, Bostr.20903s0018, Bostr.0697s0035, Bostr.3877s0017, Bostr.13671s0306, Bostr.22252s0148, Bostr.30275s0474, Bostr.15654s0067, Bostr.10273s0411, Bostr.0556s0492, Bostr.5022s0102, Bostr.29827s0132, Bostr.0568s0009, Bostr.25993s0033, Bostr.29044s0034, Bostr.13129s0403, Bostr.0568s0398, Bostr.10689s0064, Bostr.26326s0086, Bostr.7903s0075,
Bostr.26959s0032, Bostr.19424s0959, Bostr.26675s0141, Bostr.11793s0084, Bostr.19424s0624, Bostr.19424s0677, Bostr.29514s0037, Bostr.10273s0275, Bostr.22252s0096, Bostr.23794s0362, Bostr.25542s0020, Bostr.19424s0843, Bostr.7903s0138, Bostr.18473s0347, Bostr.2902s0223, Bostr.26833s0886, Bostr.3640s0042, Bostr.26833s0979, Bostr.30275s0214, Bostr.26527s0330, Bostr.13158s0124, Bostr.0556s0268, Bostr.26527s0131, Bostr.20129s0189, Bostr.0597s0031,
Bostr.20129s0024, Bostr.9638s0072, Bostr.15697s0367, Bostr.25993s0035, Bostr.7867s1112, Bostr.26833s0825, Bostr.18351s0195, Bostr.26675s0416, Bostr.26833s0237, Bostr.0568s0454, Bostr.12659s0078, Bostr.26527s0229, Bostr.26675s0395, Bostr.7200s0166, Bostr.6251s0002, Bostr.25219s0500, Bostr.26527s0353, Bostr.20129s0390, Bostr.27991s0086, Bostr.0568s0330, Bostr.20129s0483, Bostr.13158s0064, Bostr.10273s0276, Bostr.2570s0004, Bostr.19046s0050,
Bostr.0556s0170, Bostr.26959s0271, Bostr.18351s0424, Bostr.10199s0024, Bostr.7867s1300, Bostr.7867s1232, Bostr.1460s0196, Bostr.18351s0122, Bostr.2902s0120, Bostr.26833s0686, Bostr.19046s0065, Bostr.26833s0446, Bostr.20129s0023, Bostr.29223s0078, Bostr.2983s0210, Bostr.23794s0265, Bostr.20505s0119, Bostr.2902s0161, Bostr.25993s0232, Bostr.2902s0255, Bostr.28243s0027, Bostr.2983s0219, Bostr.26959s0233, Bostr.25542s0115, Bostr.23794s0269,
Bostr.26675s0235, Bostr.2902s0286, Bostr.10273s0022, Bostr.23794s0245, Bostr.25494s0032, Bostr.7867s1061, Bostr.13671s0040, Bostr.26833s0445, Bostr.10058s0051, Bostr.13129s0494, Bostr.9638s0061, Bostr.5022s0015, Bostr.7867s0834, Bostr.15697s0088, Bostr.24513s0186, Bostr.26833s0238, Bostr.14419s0005, Bostr.20129s0164, Bostr.1460s0123, Bostr.26527s0471, Bostr.6864s0275, Bostr.5325s0119, Bostr.23794s0268, Bostr.19046s0018, Bostr.0568s0189,
Bostr.7128s0508, Bostr.26527s0096, Bostr.7867s1449, Bostr.3359s0171, Bostr.29827s0150, Bostr.25993s0304, Bostr.12722s0027, Bostr.18351s0196, Bostr.3640s0033, Bostr.15654s0029, Bostr.5022s0127, Bostr.10273s0458, Bostr.26833s0547, Bostr.10040s0183, Bostr.0556s0224, Bostr.0568s0475, Bostr.2902s0214, Bostr.28625s0217, Bostr.29505s0045, Bostr.12302s0027, Bostr.13129s0361, Bostr.0556s0401, Bostr.15697s0109, Bostr.26527s0316, Bostr.0556s0005,
Bostr.10273s0239, Bostr.25849s0016, Bostr.0556s0655, Bostr.23794s0877, Bostr.19424s0533, Bostr.24513s0064, Bostr.14419s0048, Bostr.7128s0138, Bostr.28625s0305, Bostr.30275s0483, Bostr.0568s0563, Bostr.3359s0102, Bostr.26675s0415, Bostr.15697s0344, Bostr.28625s0294, Bostr.10040s0001, Bostr.5022s0048, Bostr.10273s0398, Bostr.9600s0039, Bostr.7867s0329, Bostr.20903s0110, Bostr.24513s0136, Bostr.19424s0988, Bostr.2902s0224, Bostr.18473s0008,
Bostr.1460s0197
